Fatty acid degradation - Salinicola sp. JS01
KEGG pathway sajs00071
Organism: Salinicola sp. JS01 (Prokaryotes > Bacteria > other Gammaproteobacteria > Salinicola)
Derived from the reference map by orthology, which does not show that the pathway is active here.
Class: Metabolism > Lipid metabolism

beta-Oxidation (module M00087, partly present):
1) Palmitoyl-CoA => trans-Hexadec-2-enoyl-CoA. Palmitoyl-CoA + FAD <=> trans-Hexadec-2-enoyl-CoA + FADH2 (R01279, EC 1.3.8.7). Catalysed by acyl-CoA dehydrogenase: QO259_05860.
2) trans-Hexadec-2-enoyl-CoA <=> (S)-3-Hydroxyhexadecanoyl-CoA. Reaction R04738. No gene is listed for this step.
3) (S)-3-Hydroxyhexadecanoyl-CoA <=> 3-Oxopalmitoyl-CoA. Reaction R04737. No gene is listed for this step.
4) 3-Oxopalmitoyl-CoA <=> Tetradecanoyl-CoA + Acetyl-CoA. Tetradecanoyl-CoA + Acetyl-CoA <=> CoA + 3-Oxopalmitoyl-CoA (R03991, EC 2.3.1.16). Catalysed by acetyl-CoA acyltransferase: fadA (QO259_06785).
5) Tetradecanoyl-CoA => trans-Tetradec-2-enoyl-CoA. Tetradecanoyl-CoA + FAD <=> trans-Tetradec-2-enoyl-CoA + FADH2 (R03990, EC 1.3.8.7). Catalysed by acyl-CoA dehydrogenase: QO259_05860.
6) trans-Tetradec-2-enoyl-CoA <=> (S)-3-Hydroxytetradecanoyl-CoA. Reaction R04740. No gene is listed for this step.
7) (S)-3-Hydroxytetradecanoyl-CoA <=> 3-Oxotetradecanoyl-CoA. Reaction R04739. No gene is listed for this step.
8) 3-Oxotetradecanoyl-CoA <=> Lauroyl-CoA + Acetyl-CoA. Lauroyl-CoA + Acetyl-CoA <=> CoA + 3-Oxotetradecanoyl-CoA (R03858, EC 2.3.1.16). Catalysed by acetyl-CoA acyltransferase: fadA.
9) Lauroyl-CoA => 2-trans-Dodecenoyl-CoA. Lauroyl-CoA + FAD <=> 2-trans-Dodecenoyl-CoA + FADH2 (R03857, EC 1.3.8.7). Catalysed by acyl-CoA dehydrogenase: QO259_05860.
10) 2-trans-Dodecenoyl-CoA <=> (S)-3-Hydroxydodecanoyl-CoA. Reaction R04170. No gene is listed for this step.
11) (S)-3-Hydroxydodecanoyl-CoA <=> 3-Oxododecanoyl-CoA. Reaction R04741. No gene is listed for this step.
12) 3-Oxododecanoyl-CoA <=> Decanoyl-CoA + Acetyl-CoA. Decanoyl-CoA + Acetyl-CoA <=> CoA + 3-Oxododecanoyl-CoA (R04742, EC 2.3.1.16). Catalysed by acetyl-CoA acyltransferase: fadA.
13) Decanoyl-CoA => trans-Dec-2-enoyl-CoA. Decanoyl-CoA + FAD <=> trans-Dec-2-enoyl-CoA + FADH2 (R04754, EC 1.3.8.7). Catalysed by acyl-CoA dehydrogenase: QO259_05860.
14) trans-Dec-2-enoyl-CoA <=> (S)-Hydroxydecanoyl-CoA. Reaction R04744. No gene is listed for this step.
15) (S)-Hydroxydecanoyl-CoA <=> 3-Oxodecanoyl-CoA. Reaction R04743. No gene is listed for this step.
16) 3-Oxodecanoyl-CoA <=> Octanoyl-CoA + Acetyl-CoA. Octanoyl-CoA + Acetyl-CoA <=> CoA + 3-Oxodecanoyl-CoA (R03778, EC 2.3.1.16). Catalysed by acetyl-CoA acyltransferase: fadA.
17) Octanoyl-CoA => trans-Oct-2-enoyl-CoA. Octanoyl-CoA + FAD <=> trans-Oct-2-enoyl-CoA + FADH2 (R03777, EC 1.3.8.7). Catalysed by acyl-CoA dehydrogenase: QO259_05860.
18) trans-Oct-2-enoyl-CoA <=> (S)-3-Hydroxyoctanoyl-CoA. Reaction R04746. No gene is listed for this step.
19) (S)-3-Hydroxyoctanoyl-CoA <=> 3-Oxooctanoyl-CoA. Reaction R04745. No gene is listed for this step.
20) 3-Oxooctanoyl-CoA <=> Hexanoyl-CoA + Acetyl-CoA. Hexanoyl-CoA + Acetyl-CoA <=> CoA + 3-Oxooctanoyl-CoA (R04747, EC 2.3.1.16). Catalysed by acetyl-CoA acyltransferase: fadA.
21) Hexanoyl-CoA => trans-Hex-2-enoyl-CoA. Hexanoyl-CoA + FAD <=> trans-Hex-2-enoyl-CoA + FADH2 (R04751, EC 1.3.8.7). Catalysed by acyl-CoA dehydrogenase: QO259_05860.
22) trans-Hex-2-enoyl-CoA <=> (S)-Hydroxyhexanoyl-CoA. Reaction R04749. No gene is listed for this step.
23) (S)-Hydroxyhexanoyl-CoA <=> 3-Oxohexanoyl-CoA. Reaction R04748. No gene is listed for this step.
24) 3-Oxohexanoyl-CoA <=> Butanoyl-CoA + Acetyl-CoA. Acetyl-CoA + Butanoyl-CoA <=> CoA + 3-Oxohexanoyl-CoA (R01177, EC 2.3.1.16, 2.3.1.9). Catalysed by acetyl-CoA C-acetyltransferase: QO259_01465, QO259_03210, QO259_18450; acetyl-CoA acyltransferase: fadA.
25) Butanoyl-CoA => Crotonoyl-CoA. Butanoyl-CoA + FAD <=> FADH2 + Crotonoyl-CoA (R01175, EC 1.3.8.7). Catalysed by acyl-CoA dehydrogenase: QO259_05860.
26) Crotonoyl-CoA <=> (S)-3-Hydroxybutanoyl-CoA. Reaction R03026. No gene is listed for this step.
27) (S)-3-Hydroxybutanoyl-CoA <=> Acetoacetyl-CoA. Reaction R01975. No gene is listed for this step.
28) Acetoacetyl-CoA <=> Acetyl-CoA. 2 Acetyl-CoA <=> CoA + Acetoacetyl-CoA (R00238, EC 2.3.1.16, 2.3.1.9). Catalysed by acetyl-CoA C-acetyltransferase: QO259_01465, QO259_03210, QO259_18450; acetyl-CoA acyltransferase: fadA.

Further reactions:
  Hexadecanoic acid <=> Palmitoyl-CoA. ATP + Hexadecanoic acid + CoA <=> AMP + Palmitoyl-CoA + Diphosphate (R01280, EC 6.2.1.3). Catalysed by long-chain-fatty-acid---CoA ligase: QO259_06595, QO259_12970.
  Glutaryl-CoA => Crotonoyl-CoA. Glutaryl-CoA + FAD <=> FADH2 + Crotonoyl-CoA + CO2 (R02487, EC 1.3.8.6). Catalysed by glutaryl-CoA dehydrogenase: QO259_09065.
  Primary alcohol <=> Aldehyde. Primary alcohol + NAD+ <=> Aldehyde + NADH + H+ (R00623, EC 1.1.1.1). Catalysed by alcohol dehydrogenase: QO259_18210; S-(hydroxymethyl)glutathione dehydrogenase / alcohol dehydrogenase: QO259_04165.
  Aldehyde <=> Fatty acid. Aldehyde + NAD+ + H2O <=> Fatty acid + NADH + H+ (R00631, EC 1.2.1.3). Catalysed by aldehyde dehydrogenase (NAD+): QO259_11145.
  Oxidized rubredoxin => Reduced rubredoxin. 2 Reduced rubredoxin + NAD+ + H+ <=> 2 Oxidized rubredoxin + NADH (R02000, EC 1.18.1.1). Catalysed by rubredoxin---NAD+ reductase: QO259_18280.

Modules complete in this genome:
  beta-Oxidation, acyl-CoA synthesis (M00086)
